Reactions with no subsystem in Paeniclostridium sordellii CBA7122
Subsystem of AGORA2 Paeniclostridium sordellii CBA7122, a genome-scale metabolic model of Paeniclostridium sordellii CBA7122, version 2.01. It holds 1 reaction.

reaction | equation | compartment | EC | gene rule | PMID
bio1 | 0.0030965 10-Formyltetrahydrofolate + 0.0030965 2-Demethylmenaquinone 8 + 0.0030965 5-Methyltetrahydrofolate + 0.0030965 acyl carrier protein + 0.025011 Peptidoglycan polymer (n subunits) + 0.0030965 Adenosylcobalamin + 0.42793 L-alanine + 0.0030965 S-Adenosyl-L-methionine + 0.2467 L-arginine + 0.20083 L-asparagine + 0.20083 L-aspartate + 40.1102 ATP + 0.0030965 calcium(2+) + 0.0030965 Chloride + 0.010648 cardiolipin (tetraoctadecanoyl, n-C18:0) + 0.010648 cardiolipin (14-methyl-hexadecanoyl, anteiso-C17) + 0.010648 cardiolipin (15-methyl-hexadecanoyl, iso-C17) + 0.0030965 CoA + 0.0030965 Co2+ + 0.084104 CTP + 0.0030965 Cu2+ + 0.076147 L-cysteine + 0.023126 dATP + 0.0089227 dCTP + 0.0089227 dGTP + DNA replication + 0.023126 dTTP + 0.0030965 FAD + 0.0030965 Fe2+ + 0.0030965 Fe3+ + 0.21909 L-glutamine + 0.21909 L-glutamate + 0.50987 Glycine + 0.001806 glycerol teichoic acid (n=45), linked, unsubstituted + 0.001806 glycerol teichoic acid (n=45), linked, D-ala substituted + 0.001806 glycerol teichoic acid (n=45), linked, glucose substituted + 0.0030965 Reduced glutathione + 0.13541 GTP + 35.5403 H2O + 0.079264 L-histidine + 0.2418 L-isoleucine + 0.0030965 potassium + 0.37539 L-leucine + 0.28544 L-lysine + 0.1278 L-methionine + 0.0030965 magnesium + 0.0030965 Mn2+ + 0.0030965 Menaquinone 8 + 0.0030965 NAD+ + 0.0030965 NADP+ + 0.010648 phosphatidylethanolamine (dioctadecanoyl, n-C18:0) + 0.010648 Phosphatidylethanolamine (14-methyl-hexadecanoyl, anteiso-C17) + 0.010648 Phosphatidylethanolamine (15-methyl-hexadecanoyl, iso-C17) + 0.010648 Phosphatidylglycerol (dioctadecanoyl, n-C18:0) + 0.010648 Phosphatidylglycerol (14-methyl-hexadecanoyl, anteiso-C17) + 0.010648 Phosphatidylglycerol (15-methyl-hexadecanoyl, iso-C17) + 0.15452 L-phenylalanine + 0.0030965 Protoheme + 0.18435 L-proline + Protein biosynthesis + 0.0030965 Putrescine + 0.0030965 Pyridoxal 5-phosphate + 0.0030965 Ubiquinone-8 + 0.0030965 Riboflavin + RNA transcription + 0.17946 L-serine + 0.0030965 Siroheme + 0.0030965 sulfate + 0.0030965 Spermidine + 0.001885 minor teichoic acid (acetylgalactosamine glucose phosphate, n=30) + 0.001806 teichuronic acid (GlcA + GalNac, 45 repeating unit) + 0.0030965 5,6,7,8-Tetrahydrofolate + 0.0030965 Thiamine diphosphate + 0.21107 L-threonine + 0.047202 L-tryptophan + 0.12068 L-tyrosine + 0.025011 Undecaprenyl diphosphate + 0.001806 UDP-D-glucuronate + 0.090832 UTP + 0.35223 L-valine + 0.0030965 Zinc -> 0.025011 Peptidoglycan polymer (n-1 subunits) + 40 ADP + 0.0030965 apoprotein + Produced biomass + 0.0030965 Cobinamide + 0.0030965 5,6-Dimethylbenzimidazole + 40 H+ + 39.9969 phosphate + 0.48462 Diphosphate | cytoplasm | - | - | -